RNA processing > organelle machinery > RNA modification > C-to-U RNA editing > PPR-type RNA editing factor activities > RNA editing factor (RARE1)
Avicennia marina, MapMan bin assignment (PLAZA 5.0)

Identifier: 16.11.3.3.4.54
Parent bin: RNA processing > organelle machinery > RNA modification > C-to-U RNA editing > PPR-type RNA editing factor activities

Genes assigned to this bin (1):
- MSTRG.463
